Terpenoid biosynthesis in Cinnamomum camphora

Class: Secondary metabolite biosynthesis. Proteins placed by automatic annotation (unreviewed entries).

Other members. Genes: LIS (R4I6S5), SSy (A0A7S6HRZ4), MS (A0A7S6L0M3)
